Organism: Glycomyces artemisiae. Proteins placed by automatic annotation (unreviewed entries).

Sub-pathway: 2-hydroxy-3-oxobutyl phosphate from D-ribulose 5-phosphate
Step 1 of 1: 3,4-dihydroxy-2-butanone-4-phosphate synthase (EC 4.1.99.12); GTP cyclohydrolase II (EC 3.5.4.25). Genes: ribBA (B0I28_105310, A0A2T0UL26)
  D-ribulose 5-phosphate = (2S)-2-hydroxy-3-oxobutyl phosphate + formate + H(+) [RHEA:18457]
  GTP + 4 H2O = 2,5-diamino-6-hydroxy-4-(5-phosphoribosylamino)-pyrimidine + formate + 2 phosphate + 3 H(+) [RHEA:23704]

Sub-pathway: riboflavin from 2-hydroxy-3-oxobutyl phosphate and 5-amino-6-(D-ribitylamino)uracil
Step 1 of 2: 6,7-dimethyl-8-ribityllumazine synthase (EC 2.5.1.78). Genes: ribH (B0I28_105311, A0A2T0UL79)
  (2S)-2-hydroxy-3-oxobutyl phosphate + 5-amino-6-(D-ribitylamino)uracil = 6,7-dimethyl-8-(1-D-ribityl)lumazine + phosphate + 2 H2O + H(+) [RHEA:26152]

Pathway: riboflavin biosynthesis (cofactor biosynthesis) in Glycomyces artemisiae.
